One subsystem of Pnalgiovense (Penicillium-GEMs), a genome-scale metabolic model of Penicillium nalgiovense: 3 reactions and 4 genes.
The model file names no subsystems; reactions are grouped by the subsystem or pathway that their identifiers have in BiGG, VMH, KEGG or MetaCyc, so a group may be only a fragment of its pathway.

1. no name ENZRXN-8787
   S-adenosyl-L-methionine + 8-amino-7-oxononanoate ⇌ 7,8-diaminopelargonate + S-adenosyl-4-methylthio-2-oxobutanoate  (CCO-CYTOSOL)
   Genes: PENSP3T00000002016 or PENSP3T00000011051 or PENSP3T00000009449

2. no name DETHIOBIOTIN-SYN-ENZRXN
   CO2 + 7,8-diaminopelargonate + ATP → 3 H+ + ADP + phosphate + dethiobiotin  (CCO-CYTOSOL)

3. no name ENZRXN-1121
   2 a reduced [2Fe-2S] ferredoxin + a sulfurated + dethiobiotin + 2 S-adenosyl-L-methionine → 2 L-methionine + an unsulfurated + 2 an oxidized [2Fe-2S] ferredoxin + 2 5'-deoxyadenosine + biotin  (CCO-CYTOSOL)
   Genes: PENSP3T00000007083

Subsystem: biotin biosynthesis I